Transport, Inner Membrane in Dehalobacter restrictus DSM 9455 PER K23 DSM 9455
Subsystem of EMBL GEMs Dehalobacter restrictus DSM 9455 PER K23 DSM 9455, a genome-scale metabolic model of Dehalobacter restrictus DSM 9455 PER K23 DSM 9455. It holds 78 reactions and 21 genes.
The model file names no subsystems; reactions are grouped by the subsystem or pathway that their identifiers have in BiGG, VMH, KEGG or MetaCyc, so a group may be only a fragment of its pathway.

1. 1,2 diacylglycerol transport via flipping (periplasm to cytoplasm, n-C12:0) (12DGR120tipp)
   1,2-Diacyl-sn-glycerol (didodecanoyl, n-C12:0) [periplasm] => 1,2-Diacyl-sn-glycerol (didodecanoyl, n-C12:0) [cytosol]

2. 1,2 diacylglycerol transport via flipping (periplasm to cytoplasm, n-C14:0) (12DGR140tipp)
   1,2-Diacyl-sn-glycerol (ditetradecanoyl, n-C14:0) [periplasm] => 1,2-Diacyl-sn-glycerol (ditetradecanoyl, n-C14:0) [cytosol]

3. 1,2 diacylglycerol transport via flipping (periplasm to cytoplasm, n-C14:1) (12DGR141tipp)
   1,2-Diacyl-sn-glycerol (ditetradec-7-enoyl, n-C14:1) [periplasm] => 1,2-Diacyl-sn-glycerol (ditetradec-7-enoyl, n-C14:1) [cytosol]

4. 1,2 diacylglycerol transport via flipping (periplasm to cytoplasm, n-C16:0) (12DGR160tipp)
   1,2-Diacyl-sn-glycerol (dihexadecanoyl, n-C16:0) [periplasm] => 1,2-Diacyl-sn-glycerol (dihexadecanoyl, n-C16:0) [cytosol]

5. 1,2 diacylglycerol transport via flipping (periplasm to cytoplasm, n-C16:1) (12DGR161tipp)
   1,2-Diacyl-sn-glycerol (dihexadec-9-enoyl, n-C16:1) [periplasm] => 1,2-Diacyl-sn-glycerol (dihexadec-9-enoyl, n-C16:1) [cytosol]

6. 1,2 diacylglycerol transport via flipping (periplasm to cytoplasm, n-C18:0) (12DGR180tipp)
   1,2-Diacyl-sn-glycerol (dioctadecanoyl, n-C18:0) [periplasm] => 1,2-Diacyl-sn-glycerol (dioctadecanoyl, n-C18:0) [cytosol]

7. 1,2 diacylglycerol transport via flipping (periplasm to cytoplasm, n-C18:1) (12DGR181tipp)
   1,2-Diacyl-sn-glycerol (dioctadec-11-enoyl, n-C18:1) [periplasm] => 1,2-Diacyl-sn-glycerol (dioctadec-11-enoyl, n-C18:1) [cytosol]

8. 2-Acyl-sn-glycero-3-phosphoethanolamine (n-C12:0) transporter via facilitated diffusion (periplasm) (2AGPE120tipp)
   2-Acyl-sn-glycero-3-phosphoethanolamine (n-C12:0) [periplasm] => 2-Acyl-sn-glycero-3-phosphoethanolamine (n-C12:0) [cytosol]

9. 2-Acyl-sn-glycero-3-phosphoethanolamine (n-C14:0) transporter via facilitated diffusion (periplasm) (2AGPE140tipp)
   2-Acyl-sn-glycero-3-phosphoethanolamine (n-C14:0) [periplasm] => 2-Acyl-sn-glycero-3-phosphoethanolamine (n-C14:0) [cytosol]

10. 2-Acyl-sn-glycero-3-phosphoethanolamine (n-C14:1) transporter via facilitated diffusion (periplasm) (2AGPE141tipp)
   2-Acyl-sn-glycero-3-phosphoethanolamine (n-C14:1) [periplasm] => 2-Acyl-sn-glycero-3-phosphoethanolamine (n-C14:1) [cytosol]

11. 2-Acyl-sn-glycero-3-phosphoethanolamine (n-C16:0) transporter via facilitated diffusion (periplasm) (2AGPE160tipp)
   2-Acyl-sn-glycero-3-phosphoethanolamine (n-C16:0) [periplasm] => 2-Acyl-sn-glycero-3-phosphoethanolamine (n-C16:0) [cytosol]

12. 2-Acyl-sn-glycero-3-phosphoethanolamine (n-C18:0) transporter via facilitated diffusion (periplasm) (2AGPE180tipp)
   2-Acyl-sn-glycero-3-phosphoethanolamine (n-C18:0) [periplasm] => 2-Acyl-sn-glycero-3-phosphoethanolamine (n-C18:0) [cytosol]

13. 2-Acyl-sn-glycero-3-phosphoethanolamine (n-C18:1) transporter via facilitated diffusion (periplasm) (2AGPE181tipp)
   2-Acyl-sn-glycero-3-phosphoethanolamine (n-C18:1) [periplasm] => 2-Acyl-sn-glycero-3-phosphoethanolamine (n-C18:1) [cytosol]

14. 2-oxobutanoate transport out via proton symport (periplasm) (2OBUTt2ipp)
   2-Oxobutanoate [cytosol] + H+ [cytosol] => H+ [periplasm] + 2-Oxobutanoate [periplasm]

15. 4 hydroxyphenylacetate transport in via proton symport periplasm (4HOXPACt2pp)
   H+ [periplasm] + 4-Hydroxyphenylacetate [periplasm] => H+ [cytosol] + 4-Hydroxyphenylacetate [cytosol]
   Genes: WP_019224849.1 or WP_019225468.1

16. 4-aminobutyrate transport in via proton symport (periplasm) (ABUTt2pp)
   4-Aminobutanoate [periplasm] + H+ [periplasm] => 4-Aminobutanoate [cytosol] + H+ [cytosol]
   Genes: WP_025205902.1

17. D-alanyl-D-alanine (DalaDala) transport via ABC system (periplasm) (ALAALAabcpp)
   ATP [cytosol] + H2O [cytosol] + D-Alanyl-D-alanine [periplasm] => ADP [cytosol] + D-Alanyl-D-alanine [cytosol] + H+ [cytosol] + Phosphate [cytosol]

18. Arsenite transporter via sodium antiport (periplasm) (ASO3t4pp)
   Arsenite [cytosol] + Sodium [periplasm] => Sodium [cytosol] + Arsenite [periplasm]
   Genes: WP_025205661.1

19. Benzoate transport in via proton symport (periplasm) (BZt1pp)
   H+ [periplasm] + Benzoate [periplasm] => H+ [cytosol] + Benzoate [cytosol]
   Genes: WP_025205535.1

20. CO2 transporter via diffusion (periplasm) (CO2tpp)
   CO2 [periplasm] <=> CO2 [cytosol]
   Genes: none (spontaneous)

21. D-alanine transport in via proton symport (periplasm) (DALAt2pp)
   D-Alanine [periplasm] + H+ [periplasm] => D-Alanine [cytosol] + H+ [cytosol]

22. D-lactate transport via proton symport (periplasm) (D_LACt2pp)
   H+ [periplasm] + D-Lactate [periplasm] <=> H+ [cytosol] + D-Lactate [cytosol]
   Genes: WP_019224887.1

23. Ethanol reversible transport via diffusion (periplasm) (ETOHtrpp)
   Ethanol [periplasm] <=> Ethanol [cytosol]
   Genes: none (spontaneous)

24. Fatty-acid--CoA ligase (isovalerate transport via vectoral Co-A coupling) (FACOAL50It2pp)
   ATP [cytosol] + Coenzyme A [cytosol] + H+ [periplasm] + 3-Methylbutanoic acid [periplasm] => AMP [cytosol] + H+ [cytosol] + Diphosphate [cytosol] + Isovaleryl-CoA [cytosol]

25. Iron (II) transport via ABC system (GTP) (periplasm) (FE2Gabcpp)
   GTP [cytosol] + H2O [cytosol] + Fe2+ [periplasm] => Fe2+ [cytosol] + GDP [cytosol] + H+ [cytosol] + Phosphate [cytosol]
   Genes: WP_019225639.1

26. Iron (III) transport via ABC system (GTP) (periplasm) (FE3Gabcpp)
   GTP [cytosol] + H2O [cytosol] + Fe3+ [periplasm] => Fe3+ [cytosol] + GDP [cytosol] + H+ [cytosol] + Phosphate [cytosol]
   Genes: WP_019225639.1

27. Enterochelin transport2 via ABC system periplasm (FEENTER2tpp)
   ATP [cytosol] + Enterochelin [cytosol] + H2O [cytosol] => ADP [cytosol] + H+ [cytosol] + Phosphate [cytosol] + Enterochelin [periplasm]
   Genes: WP_025206203.1

28. D-glucuronate transport via proton symport, reversible (periplasm) (GLCURt2rpp)
   D-Glucuronate [periplasm] + H+ [periplasm] <=> D-Glucuronate [cytosol] + H+ [cytosol]

29. Glycerol-3-phosphate : phosphate antiporter (periplasm) (GLYC3Pt6pp)
   Phosphate [cytosol] + Glycerol 3-phosphate [periplasm] => Glycerol 3-phosphate [cytosol] + Phosphate [periplasm]

30. Glycolate transport via proton symport, reversible (periplasm) (GLYCLTt2rpp)
   Glycolate [periplasm] + H+ [periplasm] <=> Glycolate [cytosol] + H+ [cytosol]
   Genes: WP_019224887.1

31. Glycerol transport via channel (periplasm) (GLYCtpp)
   Glycerol [cytosol] <=> Glycerol [periplasm]
   Genes: none (spontaneous)

32. Guanine transport via diffusion (periplasm) (GUAtpp)
   Guanine [periplasm] <=> Guanine [cytosol]

33. H2O transport via diffusion (periplasm) (H2Otpp)
   H2O [periplasm] <=> H2O [cytosol]
   Genes: none (spontaneous)

34. Hydrogen transport diffusion (periplasm) (H2tpp)
   H2 [periplasm] <=> H2 [cytosol]
   Genes: none (spontaneous)

35. Hexanoate transport via proton symport, reversible (periplasm) (HEXt2rpp)
   H+ [periplasm] + Hexanoate (n-C6:0) [periplasm] <=> H+ [cytosol] + Hexanoate (n-C6:0) [cytosol]

36. L-isoleucine transport via ABC system (periplasm) (ILEabcpp)
   ATP [cytosol] + H2O [cytosol] + L-Isoleucine [periplasm] => ADP [cytosol] + H+ [cytosol] + L-Isoleucine [cytosol] + Phosphate [cytosol]
   Genes: WP_019226573.1 and WP_019226574.1 and WP_019226576.1 and WP_019226577.1 and WP_025205218.1

37. L-leucine transport via ABC system (periplasm) (LEUabcpp)
   ATP [cytosol] + H2O [cytosol] + L-Leucine [periplasm] => ADP [cytosol] + H+ [cytosol] + L-Leucine [cytosol] + Phosphate [cytosol]
   Genes: WP_019226573.1 and WP_019226574.1 and WP_019226576.1 and WP_019226577.1 and WP_025205218.1

38. L-lysine transport out via proton antiport (cytoplasm to periplasm) (LYSt3pp)
   L-Lysine [cytosol] + H+ [periplasm] => H+ [cytosol] + L-Lysine [periplasm]
   Genes: WP_019225027.1

39. Methanol reversible transport via diffusion (periplasm) (MEOHtrpp)
   Methanol [periplasm] <=> Methanol [cytosol]
   Genes: none (spontaneous)

40. Nitrate transport via ABC system (periplasm) (NO3abcpp), EC 3.6.3.26
   ATP [cytosol] + H2O [cytosol] + Nitrate [periplasm] => ADP [cytosol] + H+ [cytosol] + Nitrate [cytosol] + Phosphate [cytosol]

41. Oxalate:Formate antiporter (periplasm) (OXFOt4pp)
   Formate [cytosol] + Oxalate [periplasm] <=> Oxalate [cytosol] + Formate [periplasm]
   Genes: WP_025205426.1

42. Phosphatidate transport via ABC system (n-C12:0, periplasm) (PA120abcpp)
   ATP [cytosol] + H2O [cytosol] + 1,2-didodecanoyl-sn-glycerol 3-phosphate [cytosol] => ADP [cytosol] + H+ [cytosol] + Phosphate [cytosol] + 1,2-didodecanoyl-sn-glycerol 3-phosphate [periplasm]
   Genes: WP_025205688.1 or WP_025206204.1

43. Phosphatidate transport via ABC system (n-C14:0, periplasm) (PA140abcpp)
   ATP [cytosol] + H2O [cytosol] + 1,2-ditetradecanoyl-sn-glycerol 3-phosphate [cytosol] => ADP [cytosol] + H+ [cytosol] + Phosphate [cytosol] + 1,2-ditetradecanoyl-sn-glycerol 3-phosphate [periplasm]
   Genes: WP_025205688.1 or WP_025206204.1

44. Phosphatidate transport via ABC system (n-C14:1, periplasm) (PA141abcpp)
   ATP [cytosol] + H2O [cytosol] + 1,2-ditetradec-7-enoyl-sn-glycerol 3-phosphate [cytosol] => ADP [cytosol] + H+ [cytosol] + Phosphate [cytosol] + 1,2-ditetradec-7-enoyl-sn-glycerol 3-phosphate [periplasm]
   Genes: WP_025205688.1 or WP_025206204.1

45. Phosphatidate transport via ABC system (n-C16:0, periplasm) (PA160abcpp)
   ATP [cytosol] + H2O [cytosol] + 1,2-dihexadecanoyl-sn-glycerol 3-phosphate [cytosol] => ADP [cytosol] + H+ [cytosol] + Phosphate [cytosol] + 1,2-dihexadecanoyl-sn-glycerol 3-phosphate [periplasm]
   Genes: WP_025205688.1 or WP_025206204.1

46. Phosphatidate transport via ABC system (n-C16:1, periplasm) (PA161abcpp)
   ATP [cytosol] + H2O [cytosol] + 1,2-dihexadec-9-enoyl-sn-glycerol 3-phosphate [cytosol] => ADP [cytosol] + H+ [cytosol] + Phosphate [cytosol] + 1,2-dihexadec-9-enoyl-sn-glycerol 3-phosphate [periplasm]
   Genes: WP_025205688.1 or WP_025206204.1

47. Phosphatidate transport via ABC system (n-C18:0, periplasm) (PA180abcpp)
   ATP [cytosol] + H2O [cytosol] + 1,2-dioctadecanoyl-sn-glycerol 3-phosphate [cytosol] => ADP [cytosol] + H+ [cytosol] + Phosphate [cytosol] + 1,2-dioctadecanoyl-sn-glycerol 3-phosphate [periplasm]
   Genes: WP_025205688.1 or WP_025206204.1

48. Phosphatidate transport via ABC system (n-C18:1, periplasm) (PA181abcpp)
   ATP [cytosol] + H2O [cytosol] + 1,2-dioctadec-11-enoyl-sn-glycerol 3-phosphate [cytosol] => ADP [cytosol] + H+ [cytosol] + Phosphate [cytosol] + 1,2-dioctadec-11-enoyl-sn-glycerol 3-phosphate [periplasm]
   Genes: WP_025205688.1 or WP_025206204.1

49. Phosphatidylethanolamine transport via ABC system (n-C12:0, periplasm) (PE120abcpp)
   ATP [cytosol] + H2O [cytosol] + Phosphatidylethanolamine (didodecanoyl, n-C12:0) [cytosol] => ADP [cytosol] + H+ [cytosol] + Phosphate [cytosol] + Phosphatidylethanolamine (didodecanoyl, n-C12:0) [periplasm]
   Genes: WP_025205688.1 or WP_025206203.1 or WP_025206204.1

50. Phosphatidylethanolamine transport via ABC system (n-C14:0, periplasm) (PE140abcpp)
   ATP [cytosol] + H2O [cytosol] + Phosphatidylethanolamine (ditetradecanoyl, n-C14:0) [cytosol] => ADP [cytosol] + H+ [cytosol] + Phosphate [cytosol] + Phosphatidylethanolamine (ditetradecanoyl, n-C14:0) [periplasm]
   Genes: WP_025205688.1 or WP_025206204.1

51. Phosphatidylethanolamine transport via ABC system (n-C14:1, periplasm) (PE141abcpp)
   ATP [cytosol] + H2O [cytosol] + Phosphatidylethanolamine (ditetradec-7-enoyl, n-C14:1) [cytosol] => ADP [cytosol] + H+ [cytosol] + Phosphate [cytosol] + Phosphatidylethanolamine (ditetradec-7-enoyl, n-C14:1) [periplasm]
   Genes: WP_025205688.1 or WP_025206204.1

52. Phosphatidylethanolamine transport via ABC system (n-C16:0, periplasm) (PE160abcpp)
   ATP [cytosol] + H2O [cytosol] + Phosphatidylethanolamine (dihexadecanoyl, n-C16:0) [cytosol] => ADP [cytosol] + H+ [cytosol] + Phosphate [cytosol] + Phosphatidylethanolamine (dihexadecanoyl, n-C16:0) [periplasm]
   Genes: WP_025205688.1 or WP_025206203.1 or WP_025206204.1

53. Phosphatidylethanolamine transport via ABC system (n-C18:0, periplasm) (PE180abcpp)
   ATP [cytosol] + H2O [cytosol] + Phosphatidylethanolamine (dioctadecanoyl, n-C18:0) [cytosol] => ADP [cytosol] + H+ [cytosol] + Phosphate [cytosol] + Phosphatidylethanolamine (dioctadecanoyl, n-C18:0) [periplasm]
   Genes: WP_025205688.1 or WP_025206203.1 or WP_025206204.1

54. Phosphatidylethanolamine transport via ABC system (n-C18:1, periplasm) (PE181abcpp)
   ATP [cytosol] + H2O [cytosol] + Phosphatidylethanolamine (dioctadec-11-enoyl, n-C18:1) [cytosol] => ADP [cytosol] + H+ [cytosol] + Phosphate [cytosol] + Phosphatidylethanolamine (dioctadec-11-enoyl, n-C18:1) [periplasm]
   Genes: WP_025205688.1 or WP_025206203.1 or WP_025206204.1

55. Phosphatidylglycerol transport via ABC system (n-C12:0, periplasm) (PG120abcpp)
   ATP [cytosol] + H2O [cytosol] + Phosphatidylglycerol (didodecanoyl, n-C12:0) [cytosol] => ADP [cytosol] + H+ [cytosol] + Phosphate [cytosol] + Phosphatidylglycerol (didodecanoyl, n-C12:0) [periplasm]
   Genes: WP_025205688.1 or WP_025206204.1

56. Phosphatidylglycerol transport via ABC system (n-C14:0, periplasm) (PG140abcpp)
   ATP [cytosol] + H2O [cytosol] + Phosphatidylglycerol (ditetradecanoyl, n-C14:0) [cytosol] => ADP [cytosol] + H+ [cytosol] + Phosphate [cytosol] + Phosphatidylglycerol (ditetradecanoyl, n-C14:0) [periplasm]
   Genes: WP_025205688.1 or WP_025206204.1

57. Phosphatidylglycerol transport via ABC system (n-C14:1, periplasm) (PG141abcpp)
   ATP [cytosol] + H2O [cytosol] + Phosphatidylglycerol (ditetradec-7-enoyl, n-C14:1) [cytosol] => ADP [cytosol] + H+ [cytosol] + Phosphate [cytosol] + Phosphatidylglycerol (ditetradec-7-enoyl, n-C14:1) [periplasm]
   Genes: WP_025205688.1 or WP_025206204.1

58. Phosphatidylglycerol transport via ABC system (n-C16:0, periplasm) (PG160abcpp)
   ATP [cytosol] + H2O [cytosol] + Phosphatidylglycerol (dihexadecanoyl, n-C16:0) [cytosol] => ADP [cytosol] + H+ [cytosol] + Phosphate [cytosol] + Phosphatidylglycerol (dihexadecanoyl, n-C16:0) [periplasm]
   Genes: WP_025205688.1 or WP_025206204.1

59. Phosphatidylglycerol transport via ABC system (n-C16:1, periplasm) (PG161abcpp)
   ATP [cytosol] + H2O [cytosol] + Phosphatidylglycerol (dihexadec-9-enoyl, n-C16:1) [cytosol] => ADP [cytosol] + H+ [cytosol] + Phosphate [cytosol] + Phosphatidylglycerol (dihexadec-9-enoyl, n-C16:1) [periplasm]
   Genes: WP_025205688.1 or WP_025206204.1

60. Phosphatidylglycerol transport via ABC system (n-C18:0, periplasm) (PG180abcpp)
   ATP [cytosol] + H2O [cytosol] + Phosphatidylglycerol (dioctadecanoyl, n-C18:0) [cytosol] => ADP [cytosol] + H+ [cytosol] + Phosphate [cytosol] + Phosphatidylglycerol (dioctadecanoyl, n-C18:0) [periplasm]
   Genes: WP_025205688.1 or WP_025206204.1

61. Phosphatidylglycerol transport via ABC system (n-C18:1, periplasm) (PG181abcpp)
   ATP [cytosol] + H2O [cytosol] + Phosphatidylglycerol (dioctadec-11-enoyl, n-C18:1) [cytosol] => ADP [cytosol] + H+ [cytosol] + Phosphate [cytosol] + Phosphatidylglycerol (dioctadec-11-enoyl, n-C18:1) [periplasm]
   Genes: WP_025205688.1 or WP_025206204.1

62. Phosphatidylglycerophosphate transport via ABC system (n-C12:0, periplasm) (PGP120abcpp)
   ATP [cytosol] + H2O [cytosol] + Phosphatidylglycerophosphate (didodecanoyl, n-C12:0) [cytosol] => ADP [cytosol] + H+ [cytosol] + Phosphate [cytosol] + Phosphatidylglycerophosphate (didodecanoyl, n-C12:0) [periplasm]
   Genes: WP_025205688.1 or WP_025206203.1 or WP_025206204.1

63. Phosphatidylglycerophosphate transport via ABC system (n-C14:0, periplasm) (PGP140abcpp)
   ATP [cytosol] + H2O [cytosol] + Phosphatidylglycerophosphate (ditetradecanoyl, n-C14:0) [cytosol] => ADP [cytosol] + H+ [cytosol] + Phosphate [cytosol] + Phosphatidylglycerophosphate (ditetradecanoyl, n-C14:0) [periplasm]
   Genes: WP_025205688.1 or WP_025206204.1

64. Phosphatidylglycerophosphate transport via ABC system (n-C14:1, periplasm) (PGP141abcpp)
   ATP [cytosol] + H2O [cytosol] + Phosphatidylglycerophosphate (ditetradec-7-enoyl, n-C14:1) [cytosol] => ADP [cytosol] + H+ [cytosol] + Phosphate [cytosol] + Phosphatidylglycerophosphate (ditetradec-7-enoyl, n-C14:1) [periplasm]
   Genes: WP_025205688.1 or WP_025206204.1

65. Phosphatidylglycerophosphate transport via ABC system (n-C16:0, periplasm) (PGP160abcpp)
   ATP [cytosol] + H2O [cytosol] + Phosphatidylglycerophosphate (dihexadecanoyl, n-C16:0) [cytosol] => ADP [cytosol] + H+ [cytosol] + Phosphate [cytosol] + Phosphatidylglycerophosphate (dihexadecanoyl, n-C16:0) [periplasm]
   Genes: WP_025205688.1 or WP_025206203.1 or WP_025206204.1

66. Phosphatidylglycerophosphate transport via ABC system (n-C16:1, periplasm) (PGP161abcpp)
   ATP [cytosol] + H2O [cytosol] + Phosphatidylglycerophosphate (dihexadec-9-enoyl, n-C16:1) [cytosol] => ADP [cytosol] + H+ [cytosol] + Phosphate [cytosol] + Phosphatidylglycerophosphate (dihexadec-9-enoyl, n-C16:1) [periplasm]
   Genes: WP_025205688.1 or WP_025206203.1 or WP_025206204.1

67. Phosphatidylglycerophosphate transport via ABC system (n-C18:0, periplasm) (PGP180abcpp)
   ATP [cytosol] + H2O [cytosol] + Phosphatidylglycerophosphate (dioctadecanoyl, n-C18:0) [cytosol] => ADP [cytosol] + H+ [cytosol] + Phosphate [cytosol] + Phosphatidylglycerophosphate (dioctadecanoyl, n-C18:0) [periplasm]
   Genes: WP_025205688.1 or WP_025206203.1 or WP_025206204.1

68. Phosphatidylglycerophosphate transport via ABC system (n-C18:1, periplasm) (PGP181abcpp)
   ATP [cytosol] + H2O [cytosol] + Phosphatidylglycerophosphate (dioctadec-11-enoyl, n-C18:1) [cytosol] => ADP [cytosol] + H+ [cytosol] + Phosphate [cytosol] + Phosphatidylglycerophosphate (dioctadec-11-enoyl, n-C18:1) [periplasm]
   Genes: WP_025205688.1 or WP_025206203.1 or WP_025206204.1

69. Protoheme transport via ABC system (periplasm) (PHEMEabcpp), EC 3.6.3.41
   ATP [cytosol] + H2O [cytosol] + Protoheme [cytosol] => ADP [cytosol] + H+ [cytosol] + Phosphate [cytosol] + Protoheme [periplasm]

70. Phosphate transport in via three Na+ symporter (periplasm) (PIt7ipp)
   3 Sodium [periplasm] + Phosphate [periplasm] => 3 Sodium [cytosol] + Phosphate [cytosol]
   Genes: WP_019224950.1

71. Inorganic diphosphatase (one proton translocation) (periplasm) (PPA_1pp), EC 3.6.1.1
   H2O [cytosol] + Diphosphate [cytosol] => 2 Phosphate [cytosol] + H+ [periplasm]
   Genes: WP_019224942.1

72. Na+/Propionate symporter (periplasm) (PPAt4pp)
   Sodium [periplasm] + Propionate (n-C3:0) [periplasm] => Sodium [cytosol] + Propionate (n-C3:0) [cytosol]

73. Putrescine transport via ABC system (periplasm) (PTRCabcpp), EC 3.6.3.31
   ATP [cytosol] + H2O [cytosol] + Putrescine [periplasm] => ADP [cytosol] + H+ [cytosol] + Phosphate [cytosol] + Putrescine [cytosol]
   Genes: WP_025205049.1

74. Salmochelin S4 transport via ABC system periplasm (SALCHS4abcpp)
   ATP [cytosol] + H2O [cytosol] + Salmochelin-S4 [cytosol] => ADP [cytosol] + H+ [cytosol] + Phosphate [cytosol] + Salmochelin-S4 [periplasm]
   Genes: WP_025206203.1

75. UHBZ1t LPAREN pp RPAREN (UHBZ1t_pp)
   H+ [periplasm] + 4-Hydroxybenzoate [periplasm] <=> 4-Hydroxybenzoate [cytosol] + H+ [cytosol]

76. L-valine transport via ABC system (periplasm) (VALabcpp)
   ATP [cytosol] + H2O [cytosol] + L-Valine [periplasm] => ADP [cytosol] + H+ [cytosol] + Phosphate [cytosol] + L-Valine [cytosol]
   Genes: WP_019226573.1 and WP_019226574.1 and WP_019226576.1 and WP_019226577.1 and WP_025205218.1

77. Arsenate reversible transport via symport (periplasm) (ASO4rt2rpp)
   H+ [periplasm] + Arsenate [periplasm] <=> Arsenate [cytosol] + H+ [cytosol]
   Genes: WP_019226819.1

78. Arsenate transporter via sodium antiport (periplasm) (ASO4t4pp)
   Arsenate [cytosol] + Sodium [periplasm] => Sodium [cytosol] + Arsenate [periplasm]
   Genes: WP_025205661.1